A KEGG organism pathway
Organism: Blautia hydrogenotrophica (Prokaryotes > Bacteria > Clostridia > Blautia)
The steps and any description are KEGG's general ones. This genome's genes are matched to them by orthology.

## Reaction sequence 1 (genes listed for only part of it)
1) Malonyl-[acyl-carrier protein] => Malonyl-[acp] methyl ester. Reaction R09543. No gene is listed for this step.
2) Malonyl-[acp] methyl ester => 3-Ketoglutaryl-[acp] methyl ester. Malonyl-[acp] methyl ester + Malonyl-[acyl-carrier protein] <=> 3-Ketoglutaryl-[acp] methyl ester + CO2 + Acyl-carrier protein (R10115, EC 2.3.1.179). Catalysed by 3-oxoacyl-[acyl-carrier-protein] synthase II: fabF (BLHYD_20900).
3) 3-Ketoglutaryl-[acp] methyl ester => 3-Hydroxyglutaryl-[acp] methyl ester. 3-Ketoglutaryl-[acp] methyl ester + NADPH + H+ <=> 3-Hydroxyglutaryl-[acp] methyl ester + NADP+ (R10116, EC 1.1.1.100). Catalysed by 3-oxoacyl-[acyl-carrier protein] reductase: fabG (BLHYD_20910).
4) 3-Hydroxyglutaryl-[acp] methyl ester => Enoylglutaryl-[acp] methyl ester. 3-Hydroxyglutaryl-[acp] methyl ester <=> Enoylglutaryl-[acp] methyl ester + H2O (R10117, EC 4.2.1.59). Catalysed by 3-hydroxyacyl-[acyl-carrier-protein] dehydratase: fabZ (BLHYD_20880).
5) Enoylglutaryl-[acp] methyl ester => Glutaryl-[acp] methyl ester. Reaction R10118. No gene is listed for this step.
6) Glutaryl-[acp] methyl ester => 3-Ketopimeloyl-[acp] methyl ester. Glutaryl-[acp] methyl ester + Malonyl-[acyl-carrier protein] <=> 3-Ketopimeloyl-[acp] methyl ester + CO2 + Acyl-carrier protein (R10119, EC 2.3.1.179). Catalysed by 3-oxoacyl-[acyl-carrier-protein] synthase II: fabF.
7) 3-Ketopimeloyl-[acp] methyl ester => 3-Hydroxypimeloyl-[acp] methyl ester. 3-Ketopimeloyl-[acp] methyl ester + NADPH + H+ <=> 3-Hydroxypimeloyl-[acp] methyl ester + NADP+ (R10120, EC 1.1.1.100). Catalysed by 3-oxoacyl-[acyl-carrier protein] reductase: fabG.
8) 3-Hydroxypimeloyl-[acp] methyl ester => Enoylpimeloyl-[acp] methyl ester. 3-Hydroxypimeloyl-[acp] methyl ester <=> Enoylpimeloyl-[acp] methyl ester + H2O (R10121, EC 4.2.1.59). Catalysed by 3-hydroxyacyl-[acyl-carrier-protein] dehydratase: fabZ.
9) Enoylpimeloyl-[acp] methyl ester => Pimeloyl-[acyl-carrier protein] methyl ester. Reaction R10122. No gene is listed for this step.
10) Pimeloyl-[acyl-carrier protein] methyl ester => Pimeloyl-[acyl-carrier protein]. Reaction R09725. No gene is listed for this step.

## Further reactions
  Dethiobiotin => Biotin. Dethiobiotin + Sulfur donor + 2 S-Adenosyl-L-methionine + 2 e- + 2 H+ <=> Biotin + 2 L-Methionine + 2 5'-Deoxyadenosine (R01078, EC 2.8.1.6). Catalysed by biotin synthase: BLHYD_02520.
  Biotin => Biotinyl-5'-AMP. ATP + Biotin <=> Diphosphate + Biotinyl-5'-AMP (R01074, EC 6.3.4.15). Catalysed by BirA family transcriptional regulator, biotin operon repressor / biotin---[acetyl-CoA-carboxylase] ligase: birA (BLHYD_00610).
  Biotinyl-5'-AMP => Holo-[carboxylase]. Biotinyl-5'-AMP + Apo-[carboxylase] <=> AMP + Holo-[carboxylase] (R05145, EC 6.3.4.15). Catalysed by BirA family transcriptional regulator, biotin operon repressor / biotin---[acetyl-CoA-carboxylase] ligase: birA.

This pathway is Biotin metabolism - Blautia hydrogenotrophica.
KEGG pathway bhv00780
Class: Metabolism > Metabolism of cofactors and vitamins

Biotin (vitamin H or vitamin B7) is the essential cofactor of biotin-dependent carboxylases, such as pyruvate carboxylase and acetyl-CoA carboxylase. Mammals cannot synthesize biotin, while in bacteria, fungi, and plants it is synthesized from pimelate thioester through different pathways. In E. coli and many organisms, pimelate thioester is derived from malonyl-ACP. The pathway starts with the methylation to malonyl-ACP methyl ester, followed by the fatty acid chain elongation cycle to form pimeloyl-ACP methyl ester, which is then demethylated to form pimeloyl-ACP. Pimeloyl-ACP is converted to biotin through the final four steps in the biotin bicyclic ring assembly, which are conserved among biotin-producing organisms. In B. subtilis, biotin is derived from pimeloyl-ACP formed by oxidative cleavage of long-chain acyl-ACPs. Some bacteria synthesize biotin from pimeloyl-CoA derived from pimelate. Biotin is covalently attached to biotin-dependent carboxylase by biotin protein ligase, also known as holocarboxylase synthase in mammals, to form an active holocarboxylase. After degradation of the biotinylated carboxylase into biocytin, it is further degraded by biotinidase to release free biotin, which is recycled in holocarboxylase synthesis. Biotin is catabolized by beta-oxidation of the valeric acid side chain or oxidation of sulfur in the heterocyclic ring.
